A KEGG organism pathway
Organism: Rodentibacter abscessus (Prokaryotes > Bacteria > other Gammaproteobacteria > Rodentibacter)
Projected from a reference pathway through KEGG orthologs, so not all of it need apply to this organism.
Only part of this genome's gene assignments is listed here.

## Reactions
* Acetyl-CoA <=> Acetoacetyl-CoA. 2 Acetyl-CoA <=> CoA + Acetoacetyl-CoA (R00238, EC 2.3.1.9). Catalysed by acetyl-CoA C-acetyltransferase: THUN1654_12860.
* Acetoacetyl-CoA <=> Acetoacetate. Acetoacetyl-CoA + Acetate <=> Acetoacetate + Acetyl-CoA (R01359, EC 2.8.3.8). Catalysed by acetate CoA/acetoacetate CoA-transferase alpha subunit: atoD (THUN1654_12890).
* Succinate <=> Fumarate. Quinone + Succinate <=> Hydroquinone + Fumarate (R02164, EC 1.3.5.1). Catalysed by succinate dehydrogenase flavoprotein subunit: frdA (THUN1654_10480); succinate dehydrogenase subunit C: frdC (THUN1654_10500); succinate dehydrogenase subunit D: frdD (THUN1654_10510).
* Pyruvate => Acetyl-CoA. Acetyl-CoA + Formate <=> CoA + Pyruvate (R00212, EC 2.3.1.54). Catalysed by formate C-acetyltransferase: pflB (THUN1654_18640).
* Pyruvate => (S)-2-Acetolactate. (S)-2-Acetolactate + CO2 <=> 2 Pyruvate (R00226, EC 2.2.1.6). Catalysed by acetolactate synthase I/III small subunit: ilvN (THUN1654_04800).
* Butanal => Butanoyl-CoA. Butanal + CoA + NAD+ <=> Butanoyl-CoA + NADH + H+ (R01172, EC 1.2.1.10). Catalysed by acetaldehyde dehydrogenase / alcohol dehydrogenase: adhE (THUN1654_16770).
* Butanoyl-CoA <=> Butanoic acid. Butanoyl-CoA + Acetate <=> Butanoic acid + Acetyl-CoA (R01179, EC 2.8.3.8). Catalysed by acetate CoA/acetoacetate CoA-transferase alpha subunit: atoD.
* Glutaconyl-1-CoA => Crotonoyl-CoA. Glutaconyl-1-CoA <=> Crotonoyl-CoA + CO2 (R03028, EC 1.3.8.6, 7.2.4.5). Catalysed by carboxybiotin decarboxylase: THUN1654_16890.

This pathway is Butanoate metabolism - Rodentibacter abscessus.
KEGG pathway rabs00650
Class: Metabolism > Carbohydrate metabolism
